Organism: Liberibacter crescens BT-1. Proteins placed by automatic annotation (unreviewed entries).

Sub-pathway: FMN from riboflavin (ATP route)
Step 1 of 1: riboflavin kinase (EC 2.7.1.26); FAD synthase (EC 2.7.7.2). Genes: B488_02530 (L0EV25)
  riboflavin + ATP = FMN + ADP + H(+) [RHEA:14357]
  FMN + ATP + H(+) = FAD + diphosphate [RHEA:17237]

Pathway: FMN biosynthesis (cofactor biosynthesis) in Liberibacter crescens BT-1.
